Organism: Eucalyptus grandis
Source: MapMan bin assignment (MapMan 3, Phytozome 201)

Genes assigned to this bin (1):
- LOC104421393 (molybdopterin biosynthesis protein CNX1)

MapMan bin: Co-factor and vitamine metabolism > molybdenum cofactor > gephyrin
Identifier: 18.1.1
Parent bin: Co-factor and vitamine metabolism > molybdenum cofactor
